Pathway: Glycosaminoglycan biosynthesis - keratan sulfate - Octopus sinensis (East Asian common octopus)
KEGG pathway osn00533
Organism: Octopus sinensis (East Asian common octopus) (Eukaryotes > Animals > other Protostomes > Mollusks)
The steps and any description are KEGG's general ones. This genome's genes are matched to them by orthology.
Class: Metabolism > Glycan biosynthesis and metabolism

[Genes]
115224035: alpha-(1,6)-fucosyltransferase [K00717; EC 2.4.1.68]
115215880: beta-1,4-galactosyltransferase 3-like isoform X2 [K07968; EC 2.4.1.90, 2.4.1.38, 2.4.1.-]
115221016: carbohydrate sulfotransferase 1-like isoform X1 [K01022; EC 2.8.2.21]
